Clusters of the STRING functional association network
Organism: Schizosaccharomyces cryophilus OY26

Set1C/COMPASS complex: SPOG_03455, SPOG_03470, SPOG_03085, SPOG_01287, SPOG_01696
Acyl transferase, and Beta-ketoacyl synthase, C-terminal: SPOG_02659, SPOG_01254, SPOG_02691, SPOG_03923, SPOG_00588, SPOG_01727
Mixed, incl. RA biosynthesis pathway, and Polyketide synthase, enoylreductase domain: SPOG_00899, SPOG_00904, SPOG_00974, SPOG_00811, SPOG_00679, SPOG_02384, SPOG_01394, SPOG_02546, SPOG_03383, SPOG_00001, SPOG_03587, SPOG_00961, SPOG_00976, SPOG_00518, SPOG_00857, SPOG_00753, SPOG_04741, SPOG_00084, SPOG_03831, SPOG_02964, SPOG_00337, SPOG_03937, SPOG_01955, SPOG_02133, SPOG_03665, SPOG_04583, SPOG_03588, SPOG_03820, SPOG_03920, SPOG_03121, SPOG_02996, SPOG_03476, SPOG_00860, SPOG_02261, SPOG_02525, SPOG_02559, SPOG_01844, SPOG_02026, SPOG_01416, SPOG_03668, SPOG_03830, SPOG_01022, SPOG_04060, SPOG_02230, SPOG_00176, SPOG_00308, SPOG_01687, SPOG_04484, SPOG_03115
Mixed, incl. RA biosynthesis pathway, and Polyketide synthase, enoylreductase domain: SPOG_00899, SPOG_00904, SPOG_00974, SPOG_00811, SPOG_00679, SPOG_02384, SPOG_02546, SPOG_00001, SPOG_03587, SPOG_00961, SPOG_00976, SPOG_00518, SPOG_00857, SPOG_00753, SPOG_04741, SPOG_03831, SPOG_02964, SPOG_00337, SPOG_01955, SPOG_03665, SPOG_04583, SPOG_03588, SPOG_03820, SPOG_03920, SPOG_03121, SPOG_02996, SPOG_03476, SPOG_00860, SPOG_02261, SPOG_02525, SPOG_02559, SPOG_01844, SPOG_02026, SPOG_03668, SPOG_03830, SPOG_01022, SPOG_04060, SPOG_02230, SPOG_00176, SPOG_00308, SPOG_01687, SPOG_04484, SPOG_03115
Mixed, incl. Glycolysis / Gluconeogenesis, and Aldehyde dehydrogenase, glutamic acid active site: SPOG_00899, SPOG_00974, SPOG_00679, SPOG_02384, SPOG_02546, SPOG_00001, SPOG_03587, SPOG_00961, SPOG_00976, SPOG_00518, SPOG_00857, SPOG_00753, SPOG_04741, SPOG_03831, SPOG_02964, SPOG_00337, SPOG_03665, SPOG_04583, SPOG_03920, SPOG_03121, SPOG_02996, SPOG_03476, SPOG_00860, SPOG_02261, SPOG_02525, SPOG_01844, SPOG_02026, SPOG_03668, SPOG_03830, SPOG_01022, SPOG_04060, SPOG_02230, SPOG_00176, SPOG_00308, SPOG_01687, SPOG_04484, SPOG_03115
Mixed, incl. Glycolysis / Gluconeogenesis, and Aldehyde dehydrogenase, glutamic acid active site: SPOG_00899, SPOG_00974, SPOG_00679, SPOG_02384, SPOG_02546, SPOG_00001, SPOG_03587, SPOG_00961, SPOG_00976, SPOG_00518, SPOG_00857, SPOG_00753, SPOG_03831, SPOG_02964, SPOG_00337, SPOG_03665, SPOG_04583, SPOG_03121, SPOG_02996, SPOG_03476, SPOG_00860, SPOG_02525, SPOG_01844, SPOG_02026, SPOG_03830, SPOG_04060, SPOG_02230, SPOG_00176, SPOG_00308, SPOG_01687
Mixed, incl. Ethanol metabolic process, and Degradation of GABA: SPOG_00899, SPOG_00679, SPOG_02384, SPOG_02546, SPOG_00961, SPOG_00976, SPOG_00753, SPOG_03831, SPOG_02964, SPOG_00337, SPOG_04583, SPOG_02525, SPOG_01844, SPOG_02026, SPOG_03830, SPOG_04060, SPOG_02230, SPOG_00308
Ethanol metabolic process, and Pyruvate decarboxylase activity: SPOG_00899, SPOG_00976, SPOG_00337, SPOG_02525, SPOG_01844, SPOG_02026, SPOG_04060
Degradation of GABA, and Ethanol oxidation: SPOG_00679, SPOG_02546, SPOG_00961, SPOG_03831, SPOG_04583, SPOG_03830, SPOG_02230
The canonical retinoid cycle in rods (twilight vision), and Fatty acid biosynthesis: SPOG_00974, SPOG_00001, SPOG_03587, SPOG_00518, SPOG_03665, SPOG_03121, SPOG_02996, SPOG_03476, SPOG_00176, SPOG_01687
The canonical retinoid cycle in rods (twilight vision), and Alpha/beta hydrolase family: SPOG_00974, SPOG_02996, SPOG_03476, SPOG_00176, SPOG_01687
Mixed, incl. Homoserine O-acetyltransferase activity, and MAP-kinase scaffold activity: SPOG_04741, SPOG_03920, SPOG_02261, SPOG_03668, SPOG_01022, SPOG_04484, SPOG_03115
Siderophore metabolic process, and Sterol esterase activity: SPOG_01394, SPOG_03383, SPOG_00084, SPOG_03937, SPOG_02133, SPOG_01416
FCP1 homology domain, and Pyrimidine dimer repair: SPOG_04460, SPOG_03679, SPOG_02938, SPOG_00167, SPOG_04039
Histone H2A/H2B/H3, and TFIIS helical bundle-like domain: SPOG_02560, SPOG_03687, SPOG_02993, SPOG_04764, SPOG_04763
Pantothenate biosynthetic process, and Methylglyoxal catabolic process to D-lactate via S-lactoyl-glutathione: SPOG_02565, SPOG_04165, SPOG_02024, SPOG_02025, SPOG_03630, SPOG_02863, SPOG_01194, SPOG_02221, SPOG_02156, SPOG_02120
Pantothenate biosynthetic process: SPOG_02024, SPOG_02025, SPOG_01194, SPOG_02221, SPOG_02120
Methylglyoxal catabolic process to D-lactate via S-lactoyl-glutathione, and FAD binding domain: SPOG_02565, SPOG_04165, SPOG_03630, SPOG_02863, SPOG_02156
Monosaccharide metabolic process, and Nucleotide-sugar metabolic process: SPOG_01458, SPOG_03502, SPOG_01064, SPOG_01069, SPOG_02232, SPOG_01409, SPOG_03240, SPOG_03331, SPOG_03341, SPOG_00039, SPOG_00905, SPOG_00915, SPOG_00975, SPOG_00711, SPOG_00698, SPOG_00828, SPOG_04941, SPOG_02233, SPOG_02390, SPOG_02463, SPOG_04945, SPOG_02234, SPOG_02734, SPOG_00040, SPOG_00149, MDE1, SPOG_03836, SPOG_02601, SPOG_00070, SPOG_03163, SPOG_03079, SPOG_03993, SPOG_01768, SPOG_02203, SPOG_01871, SPOG_03666, SPOG_03963, MRI1, ADI1, SPOG_01543, SPOG_01298, SPOG_00132, SPOG_04854, SPOG_01557, SPOG_03310, SPOG_03822, SPOG_04511, SPOG_03019, SPOG_04135, SPOG_00568, SPOG_02235, SPOG_02343, SPOG_00047, SPOG_00233, SPOG_01746
Monosaccharide metabolic process, and Nucleotide-sugar metabolic process: SPOG_01458, SPOG_03502, SPOG_01064, SPOG_01069, SPOG_02232, SPOG_01409, SPOG_03240, SPOG_03331, SPOG_03341, SPOG_00039, SPOG_00905, SPOG_00915, SPOG_00975, SPOG_00711, SPOG_00698, SPOG_00828, SPOG_02233, SPOG_02390, SPOG_02463, SPOG_04945, SPOG_02234, SPOG_02734, SPOG_00040, SPOG_00149, SPOG_03836, SPOG_02601, SPOG_00070, SPOG_03163, SPOG_03079, SPOG_03993, SPOG_01768, SPOG_02203, SPOG_03666, SPOG_01543, SPOG_01298, SPOG_00132, SPOG_04854, SPOG_01557, SPOG_03310, SPOG_03822, SPOG_04511, SPOG_03019, SPOG_04135, SPOG_00568, SPOG_02235, SPOG_02343, SPOG_00047, SPOG_00233
Glycolysis, and Pentose-phosphate shunt: SPOG_01458, SPOG_01064, SPOG_01069, SPOG_01409, SPOG_03240, SPOG_03331, SPOG_03341, SPOG_00905, SPOG_00975, SPOG_00711, SPOG_00698, SPOG_02463, SPOG_04945, SPOG_00040, SPOG_00149, SPOG_03836, SPOG_03163, SPOG_01768, SPOG_02203, SPOG_03666, SPOG_01543, SPOG_01298, SPOG_00132, SPOG_04854, SPOG_03310, SPOG_04511, SPOG_04135, SPOG_00568, SPOG_00047, SPOG_00233
Glycolysis, and Insulin effects increased synthesis of Xylulose-5-Phosphate: SPOG_01064, SPOG_01409, SPOG_03240, SPOG_00905, SPOG_00975, SPOG_00711, SPOG_00698, SPOG_00040, SPOG_00149, SPOG_03163, SPOG_01768, SPOG_01543, SPOG_01298, SPOG_04854, SPOG_03310, SPOG_04511, SPOG_04135, SPOG_00568, SPOG_00047
Glucose 6-phosphate metabolic process, and Fructose 1,6-bisphosphate metabolic process: SPOG_00905, SPOG_03163, SPOG_01768, SPOG_01543, SPOG_03310, SPOG_04135, SPOG_00047
Gluconeogenesis: SPOG_01409, SPOG_03240, SPOG_00975, SPOG_04854, SPOG_04511
Pentose-phosphate shunt, and Formation of xylulose-5-phosphate: SPOG_01458, SPOG_01069, SPOG_03331, SPOG_03341, SPOG_04945, SPOG_03836, SPOG_02203, SPOG_03666, SPOG_00132, SPOG_00233
Formation of xylulose-5-phosphate, and Pentose-phosphate shunt, non-oxidative branch: SPOG_01069, SPOG_03331, SPOG_03836, SPOG_02203, SPOG_03666
Pentose-phosphate shunt, oxidative branch: SPOG_01458, SPOG_03341, SPOG_04945, SPOG_00132, SPOG_00233
Nucleotide-sugar metabolic process: SPOG_03502, SPOG_02232, SPOG_00039, SPOG_00915, SPOG_00828, SPOG_02233, SPOG_02390, SPOG_02234, SPOG_02734, SPOG_02601, SPOG_00070, SPOG_03079, SPOG_03993, SPOG_01557, SPOG_03822, SPOG_03019, SPOG_02235, SPOG_02343
Alpha-D-phosphohexomutase, alpha/beta/alpha domain I, and UDPGP family: SPOG_03502, SPOG_00039, SPOG_00915, SPOG_00828, SPOG_03993, SPOG_01557, SPOG_02343
UDP-D-galactose metabolic process: SPOG_02232, SPOG_02233, SPOG_02234, SPOG_00070, SPOG_02235
L-methionine salvage from methylthioadenosine: SPOG_04941, MDE1, SPOG_01871, ADI1, SPOG_01746
Aldo/keto reductase family, and Glyoxylate metabolic process: SPOG_01364, SPOG_04470, SPOG_01400, SPOG_02634, SPOG_00004, SPOG_02377, SPOG_02677, SPOG_03804, SPOG_02379, SPOG_01134, SPOG_02422, SPOG_01639, SPOG_01652, SPOG_02041
Aldo-keto reductase (NADP) activity: SPOG_04470, SPOG_02634, SPOG_02377, SPOG_02677, SPOG_02379, SPOG_02041
Glyoxylate metabolic process, and Ammonia-lyase activity: SPOG_01364, SPOG_00004, SPOG_03804, SPOG_01134, SPOG_01639
Nucleoside monophosphate metabolic process, and Nucleotide catabolism: SPOG_03224, SPOG_01166, SPOG_01245, SPOG_16435, SPOG_04341, SPOG_04320, SPOG_01469, SPOG_03236, SPOG_02624, SPOG_00019, SPOG_03568, SPOG_00123, SPOG_01045, SPOG_04840, SPOG_05738, SPOG_00843, SPOG_00813, SPOG_00550, SPOG_02321, SPOG_02004, SPOG_04955, SPOG_04751, SPOG_03637, SPOG_02566, SPOG_00346, SPOG_03074, SPOG_00415, SPOG_01730, SPOG_04209, SPOG_01726, SPOG_01880, SPOG_04486, SPOG_02768, SPOG_04600, SPOG_04283, SPOG_01558, SPOG_01573, SPOG_03309, SPOG_00870, SPOG_02456, SPOG_02505, SPOG_00182, SPOG_00507, SPOG_04844, SPOG_01776, SPOG_04310, SPOG_03686, SPOG_03705, SPOG_01139, SPOG_00871, SPOG_03982, SPOG_00529, SPOG_02245, SPOG_02318, SPOG_02358, SPOG_02475, ADK1, SPOG_02095, SPOG_02155, SPOG_04695
Ribonucleoside monophosphate metabolic process, and Nucleotide catabolism: SPOG_01166, SPOG_16435, SPOG_04341, SPOG_04320, SPOG_01469, SPOG_03236, SPOG_02624, SPOG_00019, SPOG_00123, SPOG_01045, SPOG_00813, SPOG_00550, SPOG_02321, SPOG_04955, SPOG_04751, SPOG_00346, SPOG_01730, SPOG_04209, SPOG_04486, SPOG_02768, SPOG_04600, SPOG_04283, SPOG_01558, SPOG_01573, SPOG_03309, SPOG_00870, SPOG_02456, SPOG_00182, SPOG_00507, SPOG_03705, SPOG_01139, SPOG_00871, SPOG_03982, SPOG_00529, SPOG_02245, SPOG_02318, SPOG_02358, ADK1, SPOG_02095, SPOG_02155, SPOG_04695
Purine nucleoside monophosphate metabolic process, and De novo pyrimidine nucleobase biosynthetic process: SPOG_01166, SPOG_16435, SPOG_04320, SPOG_01469, SPOG_03236, SPOG_02624, SPOG_00019, SPOG_00123, SPOG_00813, SPOG_00550, SPOG_02321, SPOG_04955, SPOG_04751, SPOG_00346, SPOG_04486, SPOG_02768, SPOG_04600, SPOG_04283, SPOG_01573, SPOG_00870, SPOG_00182, SPOG_00507, SPOG_03705, SPOG_01139, SPOG_03982, SPOG_00529, SPOG_02245, SPOG_02318, SPOG_02358, ADK1, SPOG_02155, SPOG_04695
Purine nucleoside monophosphate metabolic process: SPOG_01166, SPOG_01469, SPOG_03236, SPOG_02624, SPOG_00813, SPOG_00550, SPOG_02321, SPOG_04955, SPOG_04751, SPOG_02768, SPOG_04283, SPOG_01573, SPOG_00182, SPOG_00507, SPOG_03705, SPOG_01139, SPOG_02245, SPOG_02318, SPOG_02358, ADK1, SPOG_04695
De novo IMP biosynthetic process: SPOG_01166, SPOG_03236, SPOG_00813, SPOG_00550, SPOG_04955, SPOG_02768, SPOG_04283, SPOG_03705, SPOG_01139, SPOG_02318, SPOG_02358
De novo IMP biosynthetic process: SPOG_03236, SPOG_00550, SPOG_02768, SPOG_03705, SPOG_02318
